A KEGG organism pathway
Organism: Selenomonas sp. oral taxon 920 (Prokaryotes > Bacteria > other Bacillota > Selenomonas)
Genes are placed on KEGG's reference pathway by orthology. The organism may not use every step.

## Genes
  BCS37_08850: molecular chaperone HtpG [K04079]
  BCS37_01335: heat-shock protein Hsp20 [K13993]
  BCS37_07750: heat-shock protein Hsp20 [K13993]

The pathway described above: Protein processing in endoplasmic reticulum - Selenomonas sp. oral taxon 920
KEGG pathway selt04141
Class: Genetic Information Processing > Folding, sorting and degradation
